Valine, leucine and isoleucine degradation - Bartonella machadoae
KEGG pathway bmac00280
Organism: Bartonella machadoae (Prokaryotes > Bacteria > Alphaproteobacteria > Bartonella)
Genes are placed on KEGG's reference pathway by orthology. The organism may not use every step.
Class: Metabolism > Amino acid metabolism

## Reactions
  L-Leucine <=> 4-Methyl-2-oxopentanoate. L-Leucine + 2-Oxoglutarate <=> 4-Methyl-2-oxopentanoate + L-Glutamate (R01090, EC 2.6.1.42). Catalysed by branched-chain amino acid aminotransferase: LNM86_05075.
  Enzyme N6-(dihydrolipoyl)lysine => Enzyme N6-(lipoyl)lysine. Enzyme N6-(dihydrolipoyl)lysine + NAD+ <=> Enzyme N6-(lipoyl)lysine + NADH + H+ (R07618, EC 1.8.1.4). Catalysed by dihydrolipoyl dehydrogenase: lpdA (LNM86_02130), lpdA (LNM86_11970).
  (S)-Methylmalonate semialdehyde => Methylmalonate. (S)-Methylmalonate semialdehyde + NAD+ + H2O <=> Methylmalonate + NADH + H+ (R03869, EC 1.2.1.3). Catalysed by aldehyde dehydrogenase (NAD+): LNM86_01865.
  L-Valine <=> 3-Methyl-2-oxobutanoic acid. L-Valine + 2-Oxoglutarate <=> 3-Methyl-2-oxobutanoic acid + L-Glutamate (R01214, EC 2.6.1.42). Catalysed by branched-chain amino acid aminotransferase: LNM86_05075.
  L-Isoleucine <=> (S)-3-Methyl-2-oxopentanoic acid. L-Isoleucine + 2-Oxoglutarate <=> (S)-3-Methyl-2-oxopentanoic acid + L-Glutamate (R02199, EC 2.6.1.42). Catalysed by branched-chain amino acid aminotransferase: LNM86_05075.
